A KEGG organism pathway
Organism: Kitasatospora sp. MMS16-BH015 (Prokaryotes > Bacteria > Actinomycetota > Kitasatospora)
The steps and any description are KEGG's general ones. This genome's genes are matched to them by orthology.
Only part of this genome's gene assignments is listed here.

## Genes
  CFP65_0850: isocitrate dehydrogenase [K00031; EC 1.1.1.42]
  CFP65_0099: Acyl-CoA oxidase [K00232; EC 1.3.3.6]
  CFP65_6279: acyl-CoA oxidase [K00232; EC 1.3.3.6]
  CFP65_2502: hydroxymethylglutaryl-CoA lyase [K01640; EC 4.1.3.4]
  CFP65_1528: carnitine dehydratase [K01796; EC 5.1.99.4]
  CFP65_0283: hypothetical protein [K01897; EC 6.2.1.3]
  CFP65_1922: long-chain fatty acid--CoA ligase [K01897; EC 6.2.1.3]
  CFP65_2330: AMP-dependent synthetase [K01897; EC 6.2.1.3]
  CFP65_3087: acyl--CoA ligase [K01897; EC 6.2.1.3]
  CFP65_6268: long-chain fatty acid--CoA ligase [K01897; EC 6.2.1.3]
  CFP65_4852: NAD+ diphosphatase [K03426; EC 3.6.1.22]
  CFP65_0985: catalase [K03781; EC 1.11.1.6]
  CFP65_1471: catalase [K03781; EC 1.11.1.6]
  CFP65_4873: catalase [K03781; EC 1.11.1.6]
  CFP65_6326: catalase [K03781; EC 1.11.1.6]
  CFP65_3228: superoxide dismutase [K04564; EC 1.15.1.1]
  CFP65_2411: superoxide dismutase [K04565; EC 1.15.1.1]

Name of this pathway: Peroxisome - Kitasatospora sp. MMS16-BH015
KEGG pathway kit04146
Class: Cellular Processes > Transport and catabolism
